Cell wall polysaccharide biosynthesis in Nocardia donostiensis

Class: Cell wall biogenesis. Proteins placed by automatic annotation (unreviewed entries).

Other members. Genes: B0T46_25300 (A0A1V2T945)
